Fructose and mannose metabolism in Exiguobacterium aurantiacum DSM 6208
Subsystem of AGORA2 Exiguobacterium aurantiacum DSM 6208, a genome-scale metabolic model of Exiguobacterium aurantiacum DSM 6208, version 2.01. It holds 9 reactions and 10 genes.

- D-Fructose 1-phosphate ⇌ Dihydroxyacetone phosphate + D-Glyceraldehyde in the cytosol. D-Fructose 1-Phosphate D-Glyceraldehyde-3-Phosphate-Lyase (EC 4.1.2.13), encoded by g.241173.CDS.279.
- ATP + D-Glyceraldehyde → ADP + Glyceraldehyde 3-phosphate + proton in the cytosol. Triokinase (EC 2.7.1.28), encoded by g.241173.CDS.756 or g.241173.CDS.1256.
- ATP + L-fucose → ADP + L-Fucose 1-phosphate + proton in the cytosol. Fucokinase (EC 2.7.1.52), encoded by g.241173.CDS.2908.
- D-Mannitol 1-phosphate + Nicotinamide adenine dinucleotide ⇌ D-Fructose 6-phosphate + proton + Nicotinamide adenine dinucleotide - reduced in the cytosol. mannitol-1-phosphate 5-dehydrogenase (EC 1.1.1.17), encoded by g.241173.CDS.583 or g.241173.CDS.583.
- Nicotinamide adenine dinucleotide + D-Sorbitol 6-phosphate ⇌ D-Fructose 6-phosphate + proton + Nicotinamide adenine dinucleotide - reduced in the cytosol. sorbitol-6-phosphate dehydrogenase (EC 1.1.1.140), encoded by g.241173.CDS.1886 or g.241173.CDS.1886.
- D-Fructose 6-phosphate + UTP → D-Fructose 1,6-bisphosphate + proton + UDP in the cytosol. UTP:D-Fructose-6-Phosphate 1-Phosphotransferase, encoded by g.241173.CDS.678.
- D-Mannose 1-phosphate ⇌ D-Mannose 6-phosphate in the cytosol. Phosphomannomutase (EC 5.4.2.8), encoded by g.241173.CDS.2707.
- D-glucose ⇌ D-Fructose in the cytosol. xylose isomerase (EC 5.3.1.5), encoded by g.241173.CDS.1565.
- ATP + D-Fructose → ADP + D-Fructose 6-phosphate + proton in the cytosol. Hexokinase (D-Fructose:ATP) (EC 2.7.1.1, 2.7.1.4), encoded by g.241173.CDS.2583.

Genes: g.241173.CDS.279, g.241173.CDS.2908, g.241173.CDS.2583, g.241173.CDS.583, g.241173.CDS.2707, g.241173.CDS.1886, g.241173.CDS.756, g.241173.CDS.1256, g.241173.CDS.1565, g.241173.CDS.678